AGORA2 Actinomyces oris T14V: Fructose and mannose metabolism
Organism: Actinomyces oris T14V
8 reactions and 8 genes.

1. D-Fructose 1-Phosphate D-Glyceraldehyde-3-Phosphate-Lyase (FBA2), EC 4.1.2.13
   D-Fructose 1-phosphate ⇌ Dihydroxyacetone phosphate + D-Glyceraldehyde  (cytosol)
   Genes: Actinomyces_oris_T14V__.RAST.CDS.696

2. L-fucose isomerase (FCI), EC 5.3.1.25
   L-fucose ⇌ L-fuculose  (cytosol)
   Genes: Actinomyces_oris_T14V__.RAST.CDS.36

3. Mannose-1-Phosphate Guanylyltransferase (GDP) (MAN1PT2), EC 2.7.7.22
   GDP + H+ + D-Mannose 1-phosphate → GDP-alpha-D-mannose(2-) + phosphate  (cytosol)
   Genes: Actinomyces_oris_T14V__.RAST.CDS.245

4. D-mannitol dehydrogenase (MANAD_D), EC 1.1.1.67, 1.1.1.11
   D-Mannitol + NAD+ ⇌ D-Fructose + H+ + NADH  (cytosol)
   Genes: Actinomyces_oris_T14V__.RAST.CDS.519

5. Hexokinase (D-Fructose:ATP) (HEX7), EC 2.7.1.1, 2.7.1.4
   ATP + D-Fructose → ADP + D-Fructose 6-phosphate + H+  (cytosol)
   Genes: Actinomyces_oris_T14V__.RAST.CDS.623

6. Mannose-6-Phosphate Isomerase (MAN6PI), EC 5.3.1.8
   D-Mannose 6-phosphate ⇌ D-Fructose 6-phosphate  (cytosol)
   Genes: Actinomyces_oris_T14V__.RAST.CDS.1685

7. Phosphomannomutase (PMANM), EC 5.4.2.8
   D-Mannose 1-phosphate ⇌ D-Mannose 6-phosphate  (cytosol)
   Genes: Actinomyces_oris_T14V__.RAST.CDS.230

8. rhamnulokinase (RMK), EC 2.7.1.5
   ATP + L-Rhamnulose → ADP + H+ + L-Rhamnulose 1-phosphate  (cytosol)
   Genes: Actinomyces_oris_T14V__.RAST.CDS.35

Genes: Actinomyces_oris_T14V__.RAST.CDS.696, Actinomyces_oris_T14V__.RAST.CDS.36, Actinomyces_oris_T14V__.RAST.CDS.623, Actinomyces_oris_T14V__.RAST.CDS.245, Actinomyces_oris_T14V__.RAST.CDS.1685, Actinomyces_oris_T14V__.RAST.CDS.519, Actinomyces_oris_T14V__.RAST.CDS.230, Actinomyces_oris_T14V__.RAST.CDS.35